One subsystem of ecModel (Yeast-Species-GEMs, ec_Tetrapisispora_phaffii_GEM), a genome-scale metabolic model of Tetrapisispora phaffii: 13 reactions and 11 genes.

1. 2-hexaprenyl-6-methoxyphenol monooxygenase (No1)
   2-hexaprenyl-6-methoxyphenol [mitochondrion] + oxygen [mitochondrion] + 5.6689e-06 prot_G8BMM4 [cytoplasm] + 5.6689e-06 prot_G8BQ17 [cytoplasm] + 5.6689e-06 prot_G8BQW1 [cytoplasm] + 5.6689e-06 prot_G8BRK1 [cytoplasm] + 5.6689e-06 prot_G8BTN4 [cytoplasm] + 5.6689e-06 prot_G8BUJ3 [cytoplasm] + 5.6689e-06 prot_G8C171 [cytoplasm] -> 2-hexaprenyl-6-methoxy-1,4-benzoquinone [mitochondrion] + H2O [mitochondrion]
   Genes: COQ4 and COQ8 and COQ6 and COQ9 and COQ5 and COQ3 and CAT5

2. 2-hexaprenyl-6-methoxy-1,4-benzoquinone methyltransferase (No1)
   2-hexaprenyl-6-methoxy-1,4-benzoquinone [mitochondrion] + S-adenosyl-L-methionine [mitochondrion] + 3.9683e-05 prot_G8BMM4 [cytoplasm] + 3.9683e-05 prot_G8BQ17 [cytoplasm] + 3.9683e-05 prot_G8BQW1 [cytoplasm] + 3.9683e-05 prot_G8BRK1 [cytoplasm] + 3.9683e-05 prot_G8BTN4 [cytoplasm] + 3.9683e-05 prot_G8BUJ3 [cytoplasm] + 3.9683e-05 prot_G8C171 [cytoplasm] -> 2-hexaprenyl-6-methoxy-3-methyl-1,4-benzoquinone [mitochondrion] + H+ [mitochondrion] + S-adenosyl-L-homocysteine [mitochondrion]
   Genes: COQ4 and COQ8 and COQ6 and COQ9 and COQ5 and COQ3 and CAT5

3. quinone oxidoreductase (No1)
   2-hexaprenyl-6-methoxy-3-methyl-1,4-benzoquinone [mitochondrion] + H+ [mitochondrion] + NADH [mitochondrion] + oxygen [mitochondrion] + 0.00020425 prot_G8BMM4 [cytoplasm] + 0.00020425 prot_G8BQ17 [cytoplasm] + 0.00020425 prot_G8BQW1 [cytoplasm] + 0.00020425 prot_G8BRK1 [cytoplasm] + 0.00020425 prot_G8BTN4 [cytoplasm] + 0.00020425 prot_G8BUJ3 [cytoplasm] + 0.00020425 prot_G8C171 [cytoplasm] -> 2-hexaprenyl-5-hydroxy-6-methoxy-3-methyl-1,4-benzoquinone [mitochondrion] + H2O [mitochondrion] + NAD [mitochondrion]
   Genes: COQ4 and COQ8 and COQ6 and COQ9 and COQ5 and COQ3 and CAT5

4. hexaprenyldihydroxybenzoate methyltransferase (No1)
   2-hexaprenyl-5-hydroxy-6-methoxy-3-methyl-1,4-benzoquinone [mitochondrion] + H+ [mitochondrion] + S-adenosyl-L-methionine [mitochondrion] + 3.9683e-05 prot_G8BMM4 [cytoplasm] + 3.9683e-05 prot_G8BQ17 [cytoplasm] + 3.9683e-05 prot_G8BQW1 [cytoplasm] + 3.9683e-05 prot_G8BRK1 [cytoplasm] + 3.9683e-05 prot_G8BTN4 [cytoplasm] + 3.9683e-05 prot_G8BUJ3 [cytoplasm] + 3.9683e-05 prot_G8C171 [cytoplasm] -> S-adenosyl-L-homocysteine [mitochondrion] + ubiquinol-6 [mitochondrion]
   Genes: COQ4 and COQ8 and COQ6 and COQ9 and COQ5 and COQ3 and CAT5

5. hydroxybenzoate octaprenyltransferase (No1)
   4-hydroxybenzoate [mitochondrion] + hexaprenyl diphosphate [mitochondrion] + 8.4175e-05 prot_G8C0Q8 [cytoplasm] -> 3-hexaprenyl-4-hydroxybenzoic acid [mitochondrion] + diphosphate [mitochondrion]
   Genes: COQ2

6. S-adenosyl-L-methionine:3-hexaprenyl-4,5-dihydroxylate O-methyltransferase (No1)
   3-hexaprenyl-4,5-dihydroxybenzoic acid [mitochondrion] + S-adenosyl-L-methionine [mitochondrion] + 3.9683e-05 prot_G8BMM4 [cytoplasm] + 3.9683e-05 prot_G8BQ17 [cytoplasm] + 3.9683e-05 prot_G8BQW1 [cytoplasm] + 3.9683e-05 prot_G8BRK1 [cytoplasm] + 3.9683e-05 prot_G8BTN4 [cytoplasm] + 3.9683e-05 prot_G8BUJ3 [cytoplasm] + 3.9683e-05 prot_G8C171 [cytoplasm] -> 3-hexaprenyl-4-hydroxy-5-methoxybenzoic acid [mitochondrion] + H+ [mitochondrion] + S-adenosyl-L-homocysteine [mitochondrion]
   Genes: COQ4 and COQ8 and COQ6 and COQ9 and COQ5 and COQ3 and CAT5

7. 2-aminoadipate transaminase, EC 2.6.1.39, 2.6.1.57, 2.6.1.7
   2-oxoadipic acid + L-glutamate -> 2-oxoglutarate + L-2-aminoadipate  (cytoplasm)
   Genes: YER152C or ARO8 or BNA3

8. phenylalanine transaminase, EC 2.6.1.39, 2.6.1.57
   2-oxoglutarate + L-phenylalanine -> keto-phenylpyruvate + L-glutamate  (cytoplasm)
   Genes: ARO8

9. phenylalanine transaminase (reversible), EC 2.6.1.39, 2.6.1.57
   keto-phenylpyruvate + L-glutamate -> 2-oxoglutarate + L-phenylalanine  (cytoplasm)
   Genes: ARO8

10. tryptophan transaminase, EC 2.6.1.39, 2.6.1.57
   2-oxoglutarate + L-tryptophan -> indole-3-pyruvate + L-glutamate  (cytoplasm)
   Genes: ARO8

11. tyrosine transaminase, EC 2.6.1.39, 2.6.1.57
   3-(4-hydroxyphenyl)pyruvate + L-glutamate -> 2-oxoglutarate + L-tyrosine  (cytoplasm)
   Genes: ARO8

12. 2-aminoadipate transaminase (reversible), EC 2.6.1.39, 2.6.1.57, 2.6.1.7
   2-oxoglutarate + L-2-aminoadipate -> 2-oxoadipic acid + L-glutamate  (cytoplasm)
   Genes: YER152C or ARO8 or BNA3

13. tyrosine transaminase (reversible), EC 2.6.1.39, 2.6.1.57
   2-oxoglutarate + L-tyrosine -> 3-(4-hydroxyphenyl)pyruvate + L-glutamate  (cytoplasm)
   Genes: ARO8

Subsystem: Ubiquinone and other terpenoid-quinone biosynthesis